Organism: Canis lupus familiaris

Ligands in cell-cell communication lists:
- IL31: listed by ConnectomeDB2025; inferred from the human pair; PMID 15184896

Receptor: IL31RA